D-alanine biosynthesis in Natranaerobius thermophilus JW/NM-WN-LF

Class: Amino-acid biosynthesis. Proteins placed by automatic annotation (unreviewed entries).

Sub-pathway: D-alanine from L-alanine
Step 1 of 1: alanine racemase (EC 5.1.1.1). Genes: Nther_0307 (B2A571)
  L-alanine = D-alanine [RHEA:20249]
